A KEGG organism pathway
Organism: Wallemia mellicola (Eukaryotes > Fungi > Basidiomycetes > Wallemiomycetes)
The steps and any description are KEGG's general ones. This genome's genes are matched to them by orthology.
Only part of this genome's gene assignments is listed here.

Interactions and regulation (reference wiring, genes placed by orthology)
* D-Glucose is linked to WALSEDRAFT_36202 [GNAI] (relation type not given).
* WALSEDRAFT_36202 [GNAI] activates WALSEDRAFT_43426 [adenylate cyclase].
* WALSEDRAFT_31345 [KRAS]/WALSEDRAFT_60991 [KRAS] activates WALSEDRAFT_43426 [adenylate cyclase].
* WALSEDRAFT_59040 [HRAD1] binds WALSEDRAFT_20528 [HRAD17].
* WALSEDRAFT_41986 [MAD2] inhibits the complex of WALSEDRAFT_57805 [APC1] group (WALSEDRAFT_57805 [APC1], WALSEDRAFT_43758 [APC2], WALSEDRAFT_45077 [APC3], WALSEDRAFT_60682 [APC4], WALSEDRAFT_57456 [APC5], WALSEDRAFT_38169 [APC6], WALSEDRAFT_59009 [APC8], WALSEDRAFT_59455 [APC10], WALSEDRAFT_36824 [APC11]) + WALSEDRAFT_59320 [CDC20].
* WALSEDRAFT_60488 [ESP1] inhibits the complex of WALSEDRAFT_59880 [SMC1] + WALSEDRAFT_34837 [STAG1_2] and WALSEDRAFT_63510 [CDC14].
* WALSEDRAFT_63510 [CDC14] indirectly activates WALSEDRAFT_60560 [CDC28].
* WALSEDRAFT_60488 [ESP1] inhibits the complex of WALSEDRAFT_59880 [SMC1] + WALSEDRAFT_34837 [STAG1_2].
* PkaC inhibits WALSEDRAFT_48096 [RIM15] by phosphorylation.
* WALSEDRAFT_60560 [CDC28] activates WALSEDRAFT_32854 [CDC6] by phosphorylation.
* WALSEDRAFT_32854 [CDC6] binds WALSEDRAFT_49940 [ORC1] group (WALSEDRAFT_49940 [ORC1], WALSEDRAFT_58785 [ORC2], WALSEDRAFT_50503 [ORC3], WALSEDRAFT_65360 [ORC5]).
* WALSEDRAFT_49940 [ORC1] group binds WALSEDRAFT_57547 [MCM5] group (WALSEDRAFT_57547 [MCM5], WALSEDRAFT_59169 [MCM7], WALSEDRAFT_61403 [MCM4], WALSEDRAFT_60262 [MCM2], WALSEDRAFT_37214 [MCM3], WALSEDRAFT_59733 [MCM6]).
* WALSEDRAFT_39830 [CDC7] activates WALSEDRAFT_57547 [MCM5] group by phosphorylation.

Genes
* WALSEDRAFT_43426: hypothetical protein [K01768; EC 4.6.1.1]
* WALSEDRAFT_61233: hypothetical protein [K02178; EC 2.7.11.1]
* WALSEDRAFT_57547: MCM-domain-containing protein [K02209; EC 5.6.2.3]
* WALSEDRAFT_59169: MCM-domain-containing protein [K02210; EC 5.6.2.3]
* WALSEDRAFT_61403: MCM-domain-containing protein [K02212; EC 5.6.2.3]
* WALSEDRAFT_32854: P-loop containing nucleoside triphosphate hydrolase protein [K02213]
* WALSEDRAFT_39830: kinase-like protein [K02214; EC 2.7.11.1]
* WALSEDRAFT_60488: hypothetical protein [K02365; EC 3.4.22.49]
* WALSEDRAFT_41986: DNA-binding protein [K02537]
* WALSEDRAFT_60262: MCM-domain-containing protein [K02540; EC 5.6.2.3]
* WALSEDRAFT_37214: MCM-domain-containing protein [K02541; EC 5.6.2.3]
* WALSEDRAFT_59733: DNA unwinding-related protein [K02542; EC 5.6.2.3]
* WALSEDRAFT_49940: P-loop containing nucleoside triphosphate hydrolase protein [K02603]
* WALSEDRAFT_58785: origin recognition complex subunit 2 [K02604]
* WALSEDRAFT_50503: hypothetical protein [K02605]
* WALSEDRAFT_65360: hypothetical protein [K02607]
* WALSEDRAFT_59040: hypothetical protein [K02830; EC 3.1.11.2]
* WALSEDRAFT_61603: Pkinase-domain-containing protein [K02831; EC 2.7.11.-]
* WALSEDRAFT_57805: hypothetical protein [K03348]
* WALSEDRAFT_43758: hypothetical protein [K03349]
* WALSEDRAFT_45077: TPR-like protein [K03350]
* WALSEDRAFT_60682: hypothetical protein [K03351]
* WALSEDRAFT_57456: hypothetical protein [K03352]
* WALSEDRAFT_38169: TPR-like protein [K03353]
* WALSEDRAFT_59009: TPR-like protein [K03355]
* WALSEDRAFT_59455: anaphase-promoting complex, subunit 10 [K03357]
* WALSEDRAFT_36824: RING/U-box [K03358]
* WALSEDRAFT_59320: WD40 repeat-like protein [K03363]
* WALSEDRAFT_30684: ARM repeat-containing protein [K03456]
* PkaC (WALSEDRAFT_33262): kinase-like protein [K04345; EC 2.7.11.11]
* WALSEDRAFT_31438: Metallo-dependent phosphatase [K04382; EC 3.1.3.16]
* WALSEDRAFT_60560: Pkinase-domain-containing protein [K04563; EC 2.7.11.22]
* WALSEDRAFT_36202: putative heterotrimeric G-protein GTPase [K04630]
* WALSEDRAFT_18103: protein phosphatase type 1 [K06269; EC 3.1.3.16]
* Pzh1 (WALSEDRAFT_46138): Metallo-dependent phosphatase [K06269; EC 3.1.3.16]
* WALSEDRAFT_59880: hypothetical protein [K06636]
* WALSEDRAFT_63510: phosphatases II [K06639; EC 3.1.3.16, 3.1.3.48]
* WALSEDRAFT_20528: checkpoint protein Rad24 [K06662]
* WALSEDRAFT_34837: hypothetical protein [K06671]
* WALSEDRAFT_21808: FAT-domain-containing protein [K07203; EC 2.7.11.1]
* WALSEDRAFT_31345: ras-like protein [K07827]
* WALSEDRAFT_60991: small G-protein Ras2 [K07827]
* WALSEDRAFT_33214: general substrate transporter [K08139]
* WALSEDRAFT_60497: DNA topoisomerase IV, alpha subunit [K10878]
* WALSEDRAFT_21001: protein phosphatase 2A regulatory B subunit [K11584]
* WALSEDRAFT_60662: Pkinase-domain-containing protein [K12761; EC 2.7.11.1]
* WALSEDRAFT_48096: hypothetical protein [K12767; EC 2.7.11.36]

The pathway described above: Meiosis - yeast - Wallemia mellicola
KEGG pathway wse04113
Class: Cellular Processes > Cell growth and death
